Tryptophan metabolism in Bacillus timonensis 10403023
Subsystem of AGORA2 Bacillus timonensis 10403023, a genome-scale metabolic model of Bacillus timonensis 10403023, version 2.01. It holds 13 reactions and 22 genes.

reaction | equation | compartment | EC | gene rule | PMID
Acetyl Coenzyme A C-Acetyltransferase | 2 Acetyl-CoA <=> Acetoacetyl-CoA + CoA | cytosol | 2.3.1.9 | g.23344.CDS.2077 or (g.23344.CDS.1062 or g.23344.CDS.2073 or g.23344.CDS.2407 or g.23344.CDS.2965 or g.23344.CDS.3889 or g.23344.CDS.1599 or g.23344.CDS.4074) or (g.23344.CDS.2073 or g.23344.CDS.1062 or g.23344.CDS.3889 or g.23344.CDS.2407 or g.23344.CDS.2965 or g.23344.CDS.4074 or g.23344.CDS.1599) | -
anthranilate synthase | chorismate + L-glutamine => anthranilate + L-glutamate + H+ + Pyruvate | cytosol | 4.1.3.27 | ((g.23344.CDS.4311 or g.23344.CDS.4005) and g.23344.CDS.4035) or g.23344.CDS.1772 | -
anthranilate phosphoribosyltransferase | anthranilate + 5-Phospho-alpha-D-ribose 1-diphosphate => Diphosphate + N-(5-Phospho-D-ribosyl)anthranilate | cytosol | 2.4.2.18 | g.23344.CDS.4132 | -
phosphoribosylanthranilate isomerase | N-(5-Phospho-D-ribosyl)anthranilate <=> 1-(2-Carboxyphenylamino)-1-deoxy-D-ribulose 5-phosphate | cytosol | 5.3.1.24 | g.23344.CDS.4665 | -
indole-3-glycerol-phosphate synthase | 1-(2-Carboxyphenylamino)-1-deoxy-D-ribulose 5-phosphate + H+ => C-(3-Indolyl)-glycerol 3-phosphate + CO2 + H2O | cytosol | 4.1.1.48 | g.23344.CDS.4575 | -
tryptophan synthase (indoleglycerol phosphate) | C-(3-Indolyl)-glycerol 3-phosphate + L-serine => Glyceraldehyde 3-phosphate + H2O + L-tryptophan | cytosol | 4.2.1.20 | (g.23344.CDS.4124 and g.23344.CDS.4580) or g.23344.CDS.3457 | -
Tryptophanase (L-tryptophan) irreversible | H2O + L-tryptophan => Indole + Ammonium + Pyruvate | cytosol | - | g.23344.CDS.3908 | -
tryptophan synthase (indole) | Indole + L-serine => H2O + L-tryptophan | cytosol | 4.2.1.122, 4.2.1.20 | (g.23344.CDS.4580 and g.23344.CDS.4124) or g.23344.CDS.3457 | -
L-Tryptophan:Oxygen 2, 3-Oxidoreductase (Decyclizing) | O2 + L-tryptophan => N-formyl-L-kynurenine | cytosol | 1.13.11.11, 1.13.11.52 | g.23344.CDS.2346 or g.23344.CDS.2346 | -
N-Formyl-L-Kynurenine Amidohydrolase | N-formyl-L-kynurenine + H2O => L-kynurenine + Formate + H+ | cytosol | 3.5.1.9 | g.23344.CDS.4194 | -
tryptophan synthase (indoleglycerol phosphate) | C-(3-Indolyl)-glycerol 3-phosphate => Glyceraldehyde 3-phosphate + Indole | cytosol | 4.1.2.8, 4.2.1.20 | (g.23344.CDS.4124 and g.23344.CDS.4580) or g.23344.CDS.3457 | -
anthranilate synthase 2 | chorismate + Ammonium => anthranilate + H2O + H+ + Pyruvate | cytosol | 4.1.3.27 | ((g.23344.CDS.4311 or g.23344.CDS.4005) and g.23344.CDS.4035) or g.23344.CDS.1772 | -
3-Hydroxy-L-Kynurenine Hydrolase | H2O + 3-hydroxy-L-kynurenine => 3-hydroxyanthranilate + L-alanine | cytosol | 3.7.1.3 | g.23344.CDS.1853 | -